L-methionine biosynthesis via de novo pathway in Paracoccus alcaliphilus

Class: Amino-acid biosynthesis. Proteins placed by automatic annotation (unreviewed entries).

Sub-pathway: L-homocysteine from O-succinyl-L-homoserine
Step 1 of 1. Genes: metZ (SAMN04489859_102642, A0A1H8KZU2)
  O-succinyl-L-homoserine + hydrogen sulfide = L-homocysteine + succinate [RHEA:27826]

Sub-pathway: L-homoserine from L-aspartate
Step 1 of 3: aspartate kinase (EC 2.7.2.4). Genes: SAMN04489859_101881 (A0A1H8JSC7)
  L-aspartate + ATP = 4-phospho-L-aspartate + ADP [RHEA:23776]
Step 2 of 3: aspartate-semialdehyde dehydrogenase (EC 1.2.1.11). Genes: asd (SAMN04489859_102253, A0A1H8KIS5)
  L-aspartate 4-semialdehyde + phosphate + NADP(+) = 4-phospho-L-aspartate + NADPH + H(+) [RHEA:24284]

Sub-pathway: L-methionine from L-homocysteine (MetH route)
Step 1 of 1: methionine synthase (EC 2.1.1.13). Genes: SAMN04489859_1001140 (A0A1H8E3L9)
  (6S)-5-methyl-5,6,7,8-tetrahydrofolate + L-homocysteine = (6S)-5,6,7,8-tetrahydrofolate + L-methionine [RHEA:11172]

Sub-pathway: O-acetyl-L-homoserine from L-homoserine
Step 1 of 1: homoserine O-acetyltransferase (EC 2.3.1.31). Genes: metAA (SAMN04489859_1001121, A0A1H8E051)
  L-homoserine + acetyl-CoA = O-acetyl-L-homoserine + CoA [RHEA:13701]

Not placed at a step:
Other members. Genes: SAMN04489859_1001160 (A0A1H8E3U7)
